Pyridoxal 5'-phosphate biosynthesis in Tepidibacter formicigenes DSM 15518

Class: Cofactor biosynthesis. Proteins placed by automatic annotation (unreviewed entries).

Member: pyridoxal 5'-phosphate synthase (glutamine hydrolyzing) (EC 4.3.3.6). Genes: pdxS (SAMN02744037_01002, A0A1M6MPG7)
  aldehydo-D-ribose 5-phosphate + D-glyceraldehyde 3-phosphate + L-glutamine = pyridoxal 5'-phosphate + L-glutamate + phosphate + 3 H2O + H(+) [RHEA:31507]
Member: pyridoxal 5'-phosphate synthase (glutamine hydrolyzing) (EC 4.3.3.6); glutaminase (EC 3.5.1.2). Genes: pdxT (SAMN02744037_01003, A0A1M6MPF9)
  aldehydo-D-ribose 5-phosphate + D-glyceraldehyde 3-phosphate + L-glutamine = pyridoxal 5'-phosphate + L-glutamate + phosphate + 3 H2O + H(+) [RHEA:31507]
  L-glutamine + H2O = L-glutamate + NH4(+) [RHEA:15889]
